Urea degradation in Enterococcus ureasiticus

Class: Nitrogen metabolism. Proteins placed by automatic annotation (unreviewed entries).

Sub-pathway: CO(2) and NH(3) from urea (urease route)
Step 1 of 1: urease (EC 3.5.1.5). Genes: ureA (BCR21_07450, A0A1E5GH54), ureB (BCR21_07445, A0A1E5GH75), ureC (BCR21_07440, A0A1E5GHH2)
  urea + 2 H2O + H(+) = hydrogencarbonate + 2 NH4(+) [RHEA:20557]
